Organism: Geobacillus kaustophilus HTA426, genome GCF_000009785.1 (Bacilli); 1 of 11 orthologous groups of one pathway present.

- EccE, Type VII secretion system protein EccE (COG6050): GK_RS02825 (WP_011229983.1, 117 aa)
Not found in this genome: EccA (COG1223), EccB (COG6049), EccC (COG6062), EspE (COG6052), EspF (COG6053), EspG (COG6054), EspH (COG6055), EspJ (COG6056), EspK (COG6057), EssA (COG6051)

Pathway or system: Type VII secretion system.
